RNA processing > RNA chaperone activities > RNA chaperone (LA/IRP2)
Trifolium pratense, MapMan bin assignment (PLAZA 5.0)

Identifier: 16.7.3
Parent bin: RNA processing > RNA chaperone activities

Genes assigned to this bin (1):
- TPR.G20025
